# RNA polymerase - Persicimonas caeni
KEGG pathway pcay03020
Organism: Persicimonas caeni (Prokaryotes > Bacteria > Deltaproteobacteria > Persicimonas)
The steps and any description are KEGG's general ones. This genome's genes are matched to them by orthology.
Class: Genetic Information Processing > Transcription

Genes:
  rpoB (FRD00_21065): DNA-directed RNA polymerase subunit beta [K03043; EC 2.7.7.6]
  rpoC (FRD00_21070): DNA-directed RNA polymerase subunit beta' [K03046; EC 2.7.7.6]
  FRD00_18520: DNA-directed RNA polymerase subunit alpha [K03040; EC 2.7.7.6]
  FRD00_18145: DNA-directed RNA polymerase subunit omega [K03060; EC 2.7.7.6]
